Clusters of the STRING functional association network
Organism: Bos taurus
Each line gives the genes, then the name.

TCP1, CCT3, CCT7, CCT8, CCT5, CCT2, CCT6B, CCT4, MKKS, CCT8L2, G3X861_BOVIN, CCT6A, ENSBTAP00000069551 -> Chaperone tailless complex polypeptide 1 (TCP-1)
AVPR1A, OXT, AVPR1B, OXTR, PTGFR, AVPR2, AVP, PRP6 -> Vasopressin-like receptors, and Neurohypophysial hormone
MC3R, POMC, MC5R, ASIP, MC1R, MRAP2 -> Melanocortin receptor binding, and Melanocortin/ACTH receptor
TCP1, CCT3, CCT7, CCT8, CCT5, CCT2, CCT4, CCT6A -> Chaperonin TCP-1, conserved site
LTF, CSN2, MFGE8, CSN1S2, PLIN2, CSN1S1, CYM, PRP8, ALB, CSN3, BTN1A1, LPO, LALBA, PAEP, ELF5 -> Mixed, incl. Milk protein, and Perilipin family
LTF, CSN2, CSN1S2, CSN1S1, CYM, ALB, CSN3, LPO, LALBA, PAEP -> Milk protein, and Hydrogen peroxide
CSN2, CSN1S2, CSN1S1, CSN3, PAEP -> Milk protein
MBOAT4, SOAT2, GHSR, LEAP2, SOAT1, GHRL, HHAT -> MBOAT, membrane-bound O-acyltransferase family, and Positive regulation of response to food
GCG, GCGR, GIP, GLP2R, CALCA, GIPR, VIPR1, FAP, CALCRL, IAPP, RAMP1, VIP, UCN2, ASB3, CRHBP, ADCYAP1, RAMP3, RAMP2, CAPN12, CRH, VIPR2, UCN3, DPP4, CALCB, ADCYAP1R1, CALCR, CALCB-2, SCTR, ADA, CRHR2, ENSBTAP00000066602, ADM2, GLP1R, SCT, ADM -> Class B/2 (Secretin family receptors), and Calcitonin-like
GCG, GCGR, GIP, GLP2R, CALCA, GIPR, VIPR1, FAP, CALCRL, IAPP, RAMP1, VIP, ADCYAP1, RAMP3, RAMP2, VIPR2, DPP4, CALCB, ADCYAP1R1, CALCR, CALCB-2, SCTR, ADA, ENSBTAP00000066602, ADM2, GLP1R, SCT, ADM -> Class B/2 (Secretin family receptors), and Calcitonin-like
GCG, GCGR, GIP, GLP2R, GIPR, VIPR1, FAP, VIP, ADCYAP1, VIPR2, DPP4, ADCYAP1R1, SCTR, ADA, GLP1R, SCT -> Glucagon/GIP/secretin/VIP, and GPCRs, class B secretin-like
GCG, GIP, GLP2R, GIPR, GLP1R -> Glucagon receptor binding, and Glucagon receptor activity
VIPR1, VIP, ADCYAP1, VIPR2, ADCYAP1R1, SCTR, SCT -> Vasoactive intestinal polypeptide receptor activity, and Glucagon/GIP/secretin/VIP
CALCRL, IAPP, RAMP1, RAMP3, RAMP2, CALCB, CALCR, ADM -> Calcitonin family receptor activity, and Calcitonin peptide-like
UCN2, CRHBP, CRH, UCN3, CRHR2 -> Corticotropin-releasing factor, and Regulation of corticotropin secretion
HCRT, HCRTR2, HCRTR1, ENSBTAP00000063175, LOC512323 -> Orexin receptor family, and Machado-Joseph disease protein
GNG11, KCNJ15, DRD3, PTGER2, GNG3, GNAI1, S1PR2, GNG4, GNG2, S1PR5, GNB5, KCNJ3, LOC529425, GNB2, GNG7, GNG5, HTR7, GNG10, S1PR3, GNAI3, GABBR2, PTGIR, PTGER4, GABBR1, G1K1V2_BOVIN, GNAS, GNG8, GNA12, GNG13, GNA15, GNAI2, GNAO1, KCNJ16, PREX1, PDCL, PTGER1, CHRM4, KCNJ6, HTR1D, DRD5, GNB1, GNB4, PTGER3, GNGT1, LOC104968964, ENSBTAP00000067754, KCNJ9, GNB3, GPSM1, GNAZ, KCNJ5 -> G protein gated Potassium channels, and G-protein beta/gamma-subunit complex binding
GNG11, KCNJ15, DRD3, PTGER2, GNG3, GNAI1, S1PR2, GNG4, GNG2, S1PR5, GNB5, KCNJ3, LOC529425, GNB2, GNG7, GNG5, HTR7, GNG10, S1PR3, GNAI3, GABBR2, PTGER4, GABBR1, GNG8, GNA12, GNG13, GNA15, GNAI2, GNAO1, KCNJ16, PREX1, PDCL, CHRM4, KCNJ6, HTR1D, GNB1, GNB4, PTGER3, GNGT1, LOC104968964, ENSBTAP00000067754, KCNJ9, GNB3, GPSM1, GNAZ, KCNJ5 -> G protein gated Potassium channels, and G protein alpha subunit, helical insertion
GNG11, KCNJ15, DRD3, PTGER2, GNG3, GNAI1, GNG4, GNG2, GNB5, KCNJ3, LOC529425, GNB2, GNG7, GNG5, HTR7, GNG10, GABBR2, PTGER4, GABBR1, GNG8, GNG13, GNA15, GNAO1, KCNJ16, PREX1, PDCL, CHRM4, KCNJ6, HTR1D, GNB1, GNB4, PTGER3, GNGT1, LOC104968964, ENSBTAP00000067754, KCNJ9, GNB3, GNAZ, KCNJ5 -> G protein gated Potassium channels, and Prostaglandin E receptor activity
GNG11, DRD3, GNG3, GNAI1, GNG4, GNG2, GNB5, LOC529425, GNB2, GNG7, GNG5, HTR7, GNG10, GNG8, GNG13, GNA15, GNAO1, PREX1, PDCL, CHRM4, HTR1D, GNB1, GNB4, PTGER3, GNGT1, LOC104968964, ENSBTAP00000067754, GNB3, GNAZ -> Prostacyclin signalling through prostacyclin receptor, and G-protein alpha subunit, group I
GNG11, DRD3, GNG3, GNAI1, GNG4, GNG2, GNB5, LOC529425, GNB2, GNG7, GNG5, HTR7, GNG10, GNG8, GNG13, GNAO1, PREX1, CHRM4, GNB1, GNB4, PTGER3, GNGT1, GNB3, GNAZ -> Prostacyclin signalling through prostacyclin receptor, and G protein-coupled serotonin receptor binding
GNG11, DRD3, GNG3, GNAI1, GNG4, GNG2, GNB5, GNB2, GNG7, GNG5, HTR7, GNG10, GNG13, GNAO1, PREX1, GNB1, GNB4, GNGT1, GNB3 -> Prostacyclin signalling through prostacyclin receptor, and G protein-coupled serotonin receptor binding
DRD3, GNAI1, GNG4, GNB2, GNG7, GNG10, GNG13, GNAO1, GNB1, GNGT1, GNB3 -> Prostacyclin signalling through prostacyclin receptor, and G protein-coupled serotonin receptor binding
GNAI1, GNG4, GNB2, GNAO1, GNB1, GNGT1 -> G protein-coupled serotonin receptor binding, and Guanine nucleotide-binding protein, beta subunit
GNG11, GNG3, GNG2, GNB5, GNG5, HTR7, PREX1, GNB4 -> Prostacyclin signalling through prostacyclin receptor, and RHOBTB3 ATPase cycle
KCNJ3, GABBR2, GABBR1, KCNJ6, KCNJ9, KCNJ5 -> G-protein activated inward rectifier potassium channel activity, and G protein-coupled GABA receptor complex
S1PR2, S1PR5, S1PR3, GNAI3, GNA12, GNAI2, GPSM1 -> Mixed, incl. Sphingosine 1-phosphate receptor, and D5 dopamine receptor binding
P2RY1, LPAR4, LPAR3, LPAR5, LPAR6, ADORA2B, CHRM3, GNAQ, PLCB4, CHRM2, CYSLTR2, F2R, CYSLTR1, PLCB1, CHRM1, CHRM5, GNA11, GRM5, CASR, LPAR1, GNG12, ADORA2A, LPAR2 -> Mixed, incl. Lysophosphatidic acid receptor activity, and Muscarinic acetylcholine receptor family
CHRM3, GNAQ, PLCB4, CYSLTR2, CYSLTR1, PLCB1, CHRM1, CHRM5, GNA11, GRM5, CASR, GNG12 -> Mixed, incl. Muscarinic acetylcholine receptor family, and Acetylcholine regulates insulin secretion
GNAQ, PLCB4, PLCB1, GNA11, CASR -> Phospholipase C-beta, conserved site, and G-protein alpha subunit, group Q
CHRM3, CHRM1, CHRM5, GRM5, GNG12 -> Muscarinic acetylcholine receptor family, and Metabotropic glutamate receptor, Homer-binding domain
P2RY1, LPAR4, LPAR3, LPAR5, LPAR6, ADORA2B, CHRM2, F2R, LPAR1, ADORA2A, LPAR2 -> Lysophosphatidic acid receptor activity, and Adenosine receptor
LPAR4, LPAR3, LPAR5, LPAR6, LPAR1, LPAR2 -> Lysophosphatidic acid receptor activity
PFDN6, VBP1, PFDN2, PFDN5, PFDN1 -> Prefoldin complex
ADRA1D, ADRA1B, GNA13, ARHGEF1, AKAP13, ADRA1A, ARHGEF12 -> alpha1-adrenergic receptor activity, and Regulator of G protein signalling-like domain
RIC8A, RGS20, RGS16, RGS3, FBXO44, RGS14, RGS17, RGS11, RGS9, RGS2, RGS1, GPR158, RGS8, RGSL1, RGS18, RGS9BP, RGS21, RGS7, RGS4, ADRA2A, ENSBTAP00000057739, RGS7BP, GNA14, RGS5, PCP4, RGS2-2, RGS6, RGS19, RGS12 -> RGS domain superfamily, and RGS7BP/RGS9BP family
RIC8A, RGS20, RGS16, RGS3, RGS17, RGS11, RGS9, RGS1, GPR158, RGS8, RGS18, RGS9BP, RGS21, RGS7, RGS4, ADRA2A, RGS7BP, GNA14, RGS5, RGS6, RGS19 -> RGS domain, and RGS7BP/RGS9BP family
RGS20, RGS3, RGS17, RGS11, RGS9, RGS1, GPR158, RGS8, RGS18, RGS9BP, RGS7, RGS4, RGS7BP, RGS5, RGS6 -> Regulator of G protein signalling domain, and RGS7BP/RGS9BP family
RGS3, RGS17, RGS1, RGS4, RGS6 -> Regulator of G protein signalling domain, and Regulator of G protein signaling domain
RGS11, RGS9, GPR158, RGS9BP, RGS7, RGS7BP -> Regulator of G protein signaling 6/7/9/11, and RGS7BP/RGS9BP family
